S-adenosyl-L-methionine cycle II

Organism: Saccharum spontaneum
Source: WildsugarcaneCyc enzyme list, placed on PMN pathways by enzyme name (computationally predicted pathway/genome database)

Identifier: PWY-5041
Synonyms: activated methyl cycle; SAM cycle
Pathway class: S-adenosyl-L-methionine Biosynthesis
Evidence in the reference record: computational

Summary (from the reference record of this pathway):
About 20% of methionine is used as a building block of proteins, and the rest of the methionine pool is converted to S-adenosyl-L-methionine (SAM) which is a methyl donor used for many cellular transmethylation reactions. Utilization of the methyl group of SAM is coupled by recycling of the homocysteinyl moiety and regeneration of methionine via the S-adenosyl-L-methionine cycle II (SAM cycle), also known as the activated methyl cycle. Within the SAM cycle, upon donating the methyl group, SAM is converted to S-adenosyl-L-homocysteine (SAH). SAH is then hydrolyzed to homocysteine by SAH hydrolase. The SAH hydrolase reaction is reversible and the equilibrium favors the synthesis of SAH not the hydrolysis of SAH. Thus removal of the hydrolysis products, homocysteine and adenosine, is critical to continual the SAM cycle, which is achieved by metabolizing homocysteine to methione via methione synthase. SAM is then regenerated from methionine to finish the cycle. The pathway is believed to occur universally in many organisms and is located in the cytosol[PMID 15024005]. The SAM cycle was shown to operate in young tea leaves where caffeine biosynthesis also occurs. The methyl group donated by SAM and the adenosine released from SAH were both incorporated to caffeine [PMID 11418110]. The methyl group is used in the three N-methylation steps of caffeine biosynthesis, whereas adenosine is one of the sources of the purine ring of caffeine.

Steps:
1. ATP + L-methionine + H2O => S-adenosyl-L-methionine + phosphate + diphosphate (EC 2.5.1.6; S-ADENMETSYN-RXN)
   enzyme: methionine adenosyltransferase, encoded by SSPON.03G0015040-1A, SSPON.03G0015850-1A, SSPON.03G0015850-1P, SSPON.03G0015040-2B, SSPON.03G0015850-2B, SSPON.03G0015850-2P, SSPON.03G0015850-3P, SSPON.03G0015850-3C, SSPON.03G0015040-3C, SSPON.03G0015850-4D
   follows step 4
2. S-adenosyl-L-methionine + a demethylated methyl acceptor => S-adenosyl-L-homocysteine + a methylated methyl acceptor + H+ (EC 2.1.1; RXN-7605)
   no enzyme is linked to this step in the database
3. S-adenosyl-L-homocysteine + H2O => L-homocysteine + adenosine (EC 3.3.1.1; ADENOSYLHOMOCYSTEINASE-RXN)
   enzyme: adenosylhomocysteinase, encoded by SSPON.06G0013840-4D, SSPON.06G0013840-1A, SSPON.06G0013840-2B, SSPON.06G0013840-3C
4. 5-methyltetrahydropteroyl tri-L-glutamate + L-homocysteine => tetrahydropteroyl tri-L-glutamate + L-methionine (EC 2.1.1.14; HOMOCYSMET-RXN)
   enzyme: cobalamin-independent homocysteine transmethylase, encoded by SSPON.01G0024520-1A, SSPON.01G0024520-3C, SSPON.01G0024520-4D, SSPON.01G0024520-1P, SSPON.01G0024520-2B, SSPON.02G0031860-1A, SSPON.02G0031860-1P, SSPON.02G0031860-2B, SSPON.02G0031860-3C, SSPON.02G0053300-1C, SSPON.02G0031860-4D

Genes (25): SSPON.03G0015040-1A, SSPON.03G0015850-1A, SSPON.03G0015850-1P, SSPON.03G0015040-2B, SSPON.03G0015850-2B, SSPON.03G0015850-2P, SSPON.03G0015850-3P, SSPON.03G0015850-3C, SSPON.03G0015040-3C, SSPON.03G0015850-4D, SSPON.06G0013840-4D, SSPON.06G0013840-1A, SSPON.06G0013840-2B, SSPON.06G0013840-3C, SSPON.01G0024520-1A, SSPON.01G0024520-3C, SSPON.01G0024520-4D, SSPON.01G0024520-1P, SSPON.01G0024520-2B, SSPON.02G0031860-1A, SSPON.02G0031860-1P, SSPON.02G0031860-2B, SSPON.02G0031860-3C, SSPON.02G0053300-1C, SSPON.02G0031860-4D
